Organism: Rattus norvegicus (translated from human by orthology)

Regulation collected from pathway and interaction resources:
1. A0A0G2JSI8 regulates transcription of [this gene product] [HTRIdb; PMID 20610535]
2. E2f4 regulates transcription of [this gene product] [HTRIdb; PMID 17531812]
3. Foxp3 regulates transcription of [this gene product] [HTRIdb; PMID 20554955]

Target: Otogl
Identifier: F1LY16